Methylglyoxal degradation in Paraglaciecola arctica BSs20135

Class: Secondary metabolite metabolism. Proteins placed by automatic annotation (unreviewed entries).

Sub-pathway: (R)-lactate from methylglyoxal
Step 1 of 2: lactoylglutathione lyase (EC 4.4.1.5). Genes: gloA (GARC_4049, K6YAM0), gloA (GARC_0727, K6YM35)
  (R)-S-lactoylglutathione = methylglyoxal + glutathione [RHEA:19069]
Step 2 of 2: hydroxyacylglutathione hydrolase (EC 3.1.2.6). Genes: gloB (GARC_1376, K6Y351)
  an S-(2-hydroxyacyl)glutathione + H2O = a 2-hydroxy carboxylate + glutathione + H(+) [RHEA:21864]
